# Amino acid metabolism > biosynthesis > aspartate family > aspartate-derived amino acids > isoleucine > acetolactate synthase complex > catalytic subunit

Organism: Hordeum vulgare
Source: MapMan bin assignment (PLAZA 5.0)

Genes assigned to this bin (1):
- Horvu_MOREX_6H01G444500

Identifier: 4.1.2.2.8.3.1
Parent bin: Amino acid metabolism > biosynthesis > aspartate family > aspartate-derived amino acids > isoleucine > acetolactate synthase complex
